IMP biosynthesis via salvage pathway in Coleophoma crateriformis

Class: Purine metabolism. Proteins placed by automatic annotation (unreviewed entries).

Other members. Genes: BP5796_01045 (A0A3D8T9M7)
